Glutathione metabolism in Acanthopleuribacter pedis

Class: Sulfur metabolism. Proteins placed by automatic annotation (unreviewed entries).

Member: gamma-glutamyltransferase (EC 2.3.2.2); glutathione gamma-glutamate hydrolase (EC 3.4.19.13). Genes: ggt (J3U88_21305, A0A8J7QC58)
  an N-terminal (5-L-glutamyl)-[peptide] + an alpha-amino acid = 5-L-glutamyl amino acid + an N-terminal L-alpha-aminoacyl-[peptide] [RHEA:23904]
  glutathione + H2O = L-cysteinylglycine + L-glutamate [RHEA:28807]
  an S-substituted glutathione + H2O = an S-substituted L-cysteinylglycine + L-glutamate [RHEA:59468]
Member: glutathione gamma-glutamate hydrolase (EC 3.4.19.13); gamma-glutamyltransferase (EC 2.3.2.2). Genes: ggt (J3U88_32635, A0A8J7QTQ3)
  an S-substituted glutathione + H2O = an S-substituted L-cysteinylglycine + L-glutamate [RHEA:59468]
  an N-terminal (5-L-glutamyl)-[peptide] + an alpha-amino acid = 5-L-glutamyl amino acid + an N-terminal L-alpha-aminoacyl-[peptide] [RHEA:23904]
  glutathione + H2O = L-cysteinylglycine + L-glutamate [RHEA:28807]
